One subsystem of EMBL GEMs Streptomyces niveus SCSIO 3406, a genome-scale metabolic model of Streptomyces niveus SCSIO 3406: 30 reactions and 20 genes.
The model file names no subsystems; reactions are grouped by the subsystem or pathway that their identifiers have in BiGG, VMH, KEGG or MetaCyc, so a group may be only a fragment of its pathway.

1. D-alanine-D-alanine dipeptidase, EC 3.4.13.22
   D-Alanyl-D-alanine + H2O => 2 D-Alanine  (cytosol)
   Genes: WP_078079521.1 or WP_078080034.1

2. Murein D,D-endopeptidase (murein3px4p) (periplasm)
   H2O + Two disacharide linked murein units, tripeptide crosslinked tetrapeptide (A2pm->D-ala) (middle of chain) => Two linked disacharide tetrapeptide and tripeptide murein units (uncrosslinked, middle of chain)  (periplasm)
   Genes: WP_078076705.1

3. Murein lytic transglycosylase (murein4p3p) (periplasm)
   Two linked disacharide tetrapeptide and tripeptide murein units (uncrosslinked, middle of chain) => N-Acetyl-D-glucosamine(anhydrous)N-Acetylmuramyl-tripeptide + N-Acetyl-D-glucosamine(anhydrous)N-Acetylmuramyl-tetrapeptide  (periplasm)
   Genes: WP_078076459.1

4. N-Acetyl-D-glucosamine(anhydrous)N-Acetylmuramyl-tripeptide amidase (periplasm)
   N-Acetyl-D-glucosamine(anhydrous)N-Acetylmuramyl-tripeptide + H2O => L-alanine-D-glutamate-meso-2,6-diaminoheptanedioate + N-Acetyl-D-glucosamine(anhydrous)N-Acetylmuramic acid  (periplasm)
   Genes: WP_078074188.1

5. Tripeptide (LalaDgluMdap) transport via ABC system (periplasm)
   ATP [cytosol] + H2O [cytosol] + L-alanine-D-glutamate-meso-2,6-diaminoheptanedioate [periplasm] => L-alanine-D-glutamate-meso-2,6-diaminoheptanedioate [cytosol] + ADP [cytosol] + H+ [cytosol] + Phosphate [cytosol]
   Genes: WP_078073791.1 and WP_078075247.1 and WP_078075251.1 and WP_078075255.1 and WP_078079146.1

6. UDP-N-acetylmuramate:L-alanyl-gamma-D-glutamyl-meso-diaminopimelate ligase
   L-alanine-D-glutamate-meso-2,6-diaminoheptanedioate + ATP + UDP-N-acetylmuramate => ADP + H+ + Phosphate + UDP-N-acetylmuramoyl-L-alanyl-D-gamma-glutamyl-meso-2,6-diaminopimelate  (cytosol)
   Genes: WP_078077360.1

7. GlcNAc-anhMurNAc transport in via proton symport (periplasm)
   N-Acetyl-D-glucosamine(anhydrous)N-Acetylmuramic acid [periplasm] + H+ [periplasm] => N-Acetyl-D-glucosamine(anhydrous)N-Acetylmuramic acid [cytosol] + H+ [cytosol]

8. N-Acetyl-D-glucosamine(anhydrous)N-Acetylmuramyl beta -1,4-N-acetylglucosaminidase
   N-Acetyl-D-glucosamine(anhydrous)N-Acetylmuramic acid + H2O => N-Acetyl-D-glucosamine + 1,6-anhydrous-N-Acetylmuramate  (cytosol)
   Genes: WP_078077802.1 or WP_078078557.1

9. N-acetylglucosamine kinase, EC 2.7.1.59
   N-Acetyl-D-glucosamine + ATP => N-Acetyl-D-glucosamine 6-phosphate + ADP + H+  (cytosol)

10. 1,6-anhydrous-N-Acetylmuramate kinase
   1,6-anhydrous-N-Acetylmuramate + ATP + H2O => N-acetylmuramate 6-phosphate + ADP + H+  (cytosol)

11. N-Acetyl-D-glucosamine(anhydrous)N-Acetylmuramyl-tetrapeptide amidase (periplasm)
   N-Acetyl-D-glucosamine(anhydrous)N-Acetylmuramyl-tetrapeptide + H2O => L-alanine-D-glutamate-meso-2,6-diaminoheptanedioate-D-alanine + N-Acetyl-D-glucosamine(anhydrous)N-Acetylmuramic acid  (periplasm)
   Genes: WP_078074188.1

12. Tetrapeptide (LalaDgluMdapDala) transport via ABC system (periplasm)
   ATP [cytosol] + H2O [cytosol] + L-alanine-D-glutamate-meso-2,6-diaminoheptanedioate-D-alanine [periplasm] => L-alanine-D-glutamate-meso-2,6-diaminoheptanedioate-D-alanine [cytosol] + ADP [cytosol] + H+ [cytosol] + Phosphate [cytosol]
   Genes: WP_078073791.1 and WP_078074524.1 and WP_078075247.1 and WP_078075251.1 and WP_078079146.1

13. Tetrapeptide L,D-carboxypeptidase
   L-alanine-D-glutamate-meso-2,6-diaminoheptanedioate-D-alanine + H2O => L-alanine-D-glutamate-meso-2,6-diaminoheptanedioate + D-Alanine  (cytosol)
   Genes: WP_078074268.1

14. UDP-N-acetylmuramate:L-alanyl-gamma-D-glutamyl-meso-diaminopimelate-D-alanine ligase
   L-alanine-D-glutamate-meso-2,6-diaminoheptanedioate-D-alanine + ATP + UDP-N-acetylmuramate => ADP + H+ + Phosphate + UDP-N-acetylmuramoyl-L-alanyl-D-gamma-glutamyl-meso-2,6-diaminopimelate-D-alanine  (cytosol)
   Genes: WP_078077360.1

15. UDP-N-acetylmuramoyl-L-alanyl-D-gamma-glutamyl-meso-2,6-diaminopimelate-D-alanine L,D-carboxypeptidase
   H2O + UDP-N-acetylmuramoyl-L-alanyl-D-gamma-glutamyl-meso-2,6-diaminopimelate-D-alanine => D-Alanine + UDP-N-acetylmuramoyl-L-alanyl-D-gamma-glutamyl-meso-2,6-diaminopimelate  (cytosol)
   Genes: WP_078074268.1

16. GlcNAc-anhMurNAc tetrapeptide transport in via proton symport (periplasm)
   N-Acetyl-D-glucosamine(anhydrous)N-Acetylmuramyl-tetrapeptide [periplasm] + H+ [periplasm] => N-Acetyl-D-glucosamine(anhydrous)N-Acetylmuramyl-tetrapeptide [cytosol] + H+ [cytosol]

17. N-Acetyl-D-glucosamine(anhydrous)N-Acetylmuramyl-tetrapeptide amidase
   N-Acetyl-D-glucosamine(anhydrous)N-Acetylmuramyl-tetrapeptide + H2O => L-alanine-D-glutamate-meso-2,6-diaminoheptanedioate-D-alanine + N-Acetyl-D-glucosamine(anhydrous)N-Acetylmuramic acid  (cytosol)
   Genes: WP_078074188.1 or WP_078079387.1

18. N-Acetyl-D-glucosamine(anhydrous)N-Acetylmuramyl-tetrapeptide L,D-carboxypeptidase
   N-Acetyl-D-glucosamine(anhydrous)N-Acetylmuramyl-tetrapeptide + H2O => D-Alanine + N-Acetyl-D-glucosamine(anhydrous)N-Acetylmuramyl-tripeptide  (cytosol)
   Genes: WP_078074268.1

19. N-Acetyl-D-glucosamine(anhydrous)N-Acetylmuramyl-tripeptide amidase
   N-Acetyl-D-glucosamine(anhydrous)N-Acetylmuramyl-tripeptide + H2O => L-alanine-D-glutamate-meso-2,6-diaminoheptanedioate + N-Acetyl-D-glucosamine(anhydrous)N-Acetylmuramic acid  (cytosol)
   Genes: WP_078074188.1 or WP_078079387.1

20. N-Acetyl-D-glucosamine(anhydrous)N-Acetylmuramyl-tripeptide beta -1,4-N-acetylglucosaminidase
   N-Acetyl-D-glucosamine(anhydrous)N-Acetylmuramyl-tripeptide + H2O => N-Acetyl-D-glucosamine + 1,6-anhydrous-N-Acetylmuramyl-tripeptide  (cytosol)
   Genes: WP_078077802.1 or WP_078078557.1

21. Anhydrous-N-Acetylmuramyl-tripeptide amidase
   1,6-anhydrous-N-Acetylmuramyl-tripeptide + H2O => L-alanine-D-glutamate-meso-2,6-diaminoheptanedioate + 1,6-anhydrous-N-Acetylmuramate  (cytosol)
   Genes: WP_078074188.1 or WP_078079387.1

22. N-Acetyl-D-glucosamine(anhydrous)N-Acetylmuramyl-tetrapeptide beta -1,4-N-acetylglucosaminidase
   N-Acetyl-D-glucosamine(anhydrous)N-Acetylmuramyl-tetrapeptide + H2O => N-Acetyl-D-glucosamine + 1,6-anhydrous-N-Acetylmuramyl-tetrapeptide  (cytosol)
   Genes: WP_078077802.1 or WP_078078557.1

23. Anhydrous-N-Acetylmuramyl-tetrapeptide amidase
   1,6-anhydrous-N-Acetylmuramyl-tetrapeptide + H2O => L-alanine-D-glutamate-meso-2,6-diaminoheptanedioate-D-alanine + 1,6-anhydrous-N-Acetylmuramate  (cytosol)
   Genes: WP_078074188.1 or WP_078079387.1

24. Anhydrous-N-Acetylmuramyl-tetrapeptide L,D-carboxypeptidase
   1,6-anhydrous-N-Acetylmuramyl-tetrapeptide + H2O => D-Alanine + 1,6-anhydrous-N-Acetylmuramyl-tripeptide  (cytosol)
   Genes: WP_078074268.1

25. Murein D,D-endopeptidase (murein4px4px4p) (periplasm)
   H2O + Three disacharide linked murein units (tetrapeptide crosslinked tetrapeptide (A2pm->D-ala) & tetrapeptide corsslinked tetrapeptide (A2pm->D-ala)) (middle of chain) => Three disacharide linked murein units (tetrapeptide crosslinked tetrapeptide (A2pm->D-ala), one uncrosslinked tetrapaptide) (middle of chain)  (periplasm)
   Genes: WP_078076705.1

26. Murein lytic transglycosylase (murein4px4p4p) (periplasm)
   Three disacharide linked murein units (tetrapeptide crosslinked tetrapeptide (A2pm->D-ala), one uncrosslinked tetrapaptide) (middle of chain) => N-Acetyl-D-glucosamine(anhydrous)N-Acetylmuramyl-tetrapeptide + Two disacharide linked murein units, tetrapeptide corsslinked tetrapeptide (A2pm->D-ala) (middle of chain)  (periplasm)
   Genes: WP_078076459.1

27. Murein D,D-endopeptidase (murein4px4p) (periplasm)
   H2O + Two disacharide linked murein units, tetrapeptide corsslinked tetrapeptide (A2pm->D-ala) (middle of chain) => Two linked disacharide tetrapeptide murein units (uncrosslinked, middle of chain)  (periplasm)
   Genes: WP_078076705.1

28. Murein lytic transglycosylase (murein4p4p) (periplasm)
   Two linked disacharide tetrapeptide murein units (uncrosslinked, middle of chain) => 2 N-Acetyl-D-glucosamine(anhydrous)N-Acetylmuramyl-tetrapeptide  (periplasm)
   Genes: WP_078076459.1

29. Murein L,D-endopeptidase (murein3px3p) (periplasm)
   H2O + Two disacharide linked murein units, tripeptide crosslinked tripeptide (A2pm->A2pm) (middle of chain) => Two linked disacharide tripeptide murein units (uncrosslinked, middle of chain)  (periplasm)
   Genes: WP_078073992.1 or WP_078074674.1 or WP_078074766.1 or WP_078076570.1

30. Murein lytic transglycosylase (murein3p3p) (periplasm)
   Two linked disacharide tripeptide murein units (uncrosslinked, middle of chain) => 2 N-Acetyl-D-glucosamine(anhydrous)N-Acetylmuramyl-tripeptide  (periplasm)
   Genes: WP_078076459.1

Genes: WP_078073791.1, WP_078075247.1, WP_078075251.1, WP_078075255.1, WP_078079146.1, WP_078074268.1, WP_078074524.1, WP_078074188.1, WP_078079387.1, WP_078077802.1, WP_078078557.1, WP_078079521.1, WP_078080034.1, WP_078076705.1, WP_078073992.1, WP_078074674.1, WP_078074766.1, WP_078076570.1, WP_078076459.1, WP_078077360.1

Subsystem: Murein Recycling